Tetrahydrofolate biosynthesis in Thioalkalivibrio nitratireducens DSM 14787

Class: Cofactor biosynthesis. Proteins placed by automatic annotation (unreviewed entries).

Sub-pathway: 2-amino-4-hydroxy-6-hydroxymethyl-7,8-dihydropteridine diphosphate from 7,8-dihydroneopterin triphosphate
Step 3 of 4: dihydroneopterin aldolase (EC 4.1.2.25); 7,8-dihydroneopterin epimerase (EC 5.1.99.8). Genes: folB [H] (TVNIR_0431, L0DUU8)
  7,8-dihydroneopterin = 6-hydroxymethyl-7,8-dihydropterin + glycolaldehyde [RHEA:10540]
  7,8-dihydroneopterin = 7,8-dihydromonapterin [RHEA:45328]

Sub-pathway: 7,8-dihydrofolate from 2-amino-4-hydroxy-6-hydroxymethyl-7,8-dihydropteridine diphosphate and 4-aminobenzoate
Step 1 of 2: dihydropteroate synthase (EC 2.5.1.15). Genes: folP [H] (TVNIR_3130, L0E0J6)
  (7,8-dihydropterin-6-yl)methyl diphosphate + 4-aminobenzoate = 7,8-dihydropteroate + diphosphate [RHEA:19949]
Step 2 of 2: tetrahydrofolate synthase (EC 6.3.2.17); dihydrofolate synthase (EC 6.3.2.12). Genes: folC [H] (TVNIR_1223, L0DV71)
  (6S)-5,6,7,8-tetrahydrofolyl-(gamma-L-Glu)(n) + L-glutamate + ATP = (6S)-5,6,7,8-tetrahydrofolyl-(gamma-L-Glu)(n+1) + ADP + phosphate + H(+) [RHEA:10580]
  7,8-dihydropteroate + L-glutamate + ATP = 7,8-dihydrofolate + ADP + phosphate + H(+) [RHEA:23584]
  10-formyltetrahydrofolyl-(gamma-L-Glu)(n) + L-glutamate + ATP = 10-formyltetrahydrofolyl-(gamma-L-Glu)(n+1) + ADP + phosphate + H(+) [RHEA:51904]
  (6R)-5,10-methylenetetrahydrofolyl-(gamma-L-Glu)(n) + L-glutamate + ATP = (6R)-5,10-methylenetetrahydrofolyl-(gamma-L-Glu)(n+1) + ADP + phosphate + H(+) [RHEA:51912]

Sub-pathway: 5,6,7,8-tetrahydrofolate from 7,8-dihydrofolate
Step 1 of 1: dihydrofolate reductase (EC 1.5.1.3). Genes: dfrA [H] (TVNIR_1075, L0DUR0)
  (6S)-5,6,7,8-tetrahydrofolate + NADP(+) = 7,8-dihydrofolate + NADPH + H(+) [RHEA:15009]

Not placed at a step:
Other members. Genes: TVNIR_0432 (L0DT15), TVNIR_2815 (L0DZI3)
